Alpha-ribazole biosynthesis in Paraburkholderia acidisoli

Class: Nucleoside biosynthesis. Proteins placed by automatic annotation (unreviewed entries).

Sub-pathway: alpha-ribazole from 5,6-dimethylbenzimidazole
Step 1 of 2: nicotinate-nucleotide--dimethylbenzimidazole phosphoribosyltransferase (EC 2.4.2.21). Genes: cobT (FAZ98_03460, A0A7Z2GFJ5)
  5,6-dimethylbenzimidazole + nicotinate beta-D-ribonucleotide = alpha-ribazole 5'-phosphate + nicotinate + H(+) [RHEA:11196]
